MapMan bin: Protein biosynthesis > mRNA quality control > Exon Junction complex (EJC) > peripheral components > component SRm160
Species: Brassica rapa
Database: MapMan bin assignment (PLAZA 5.0)
Identifier: 17.3.1.2.2
Parent bin: Protein biosynthesis > mRNA quality control > Exon Junction complex (EJC) > peripheral components

Genes assigned to this bin (1):
- BraA05t20522Z
